L-histidine biosynthesis in Mucilaginibacter terrenus

Class: Amino-acid biosynthesis. Proteins placed by automatic annotation (unreviewed entries).

Sub-pathway: L-histidine from 5-phospho-alpha-D-ribose 1-diphosphate
Step 1 of 9: ATP phosphoribosyltransferase (EC 2.4.2.17). Genes: hisG (DYU05_07610, A0A3E2NWR3)
  1-(5-phospho-beta-D-ribosyl)-ATP + diphosphate = 5-phospho-alpha-D-ribose 1-diphosphate + ATP [RHEA:18473]
Step 3 of 9: phosphoribosyl-AMP cyclohydrolase (EC 3.5.4.19); phosphoribosyl-ATP diphosphatase (EC 3.6.1.31). Genes: hisI (DYU05_07645, A0A3E2NX72)
  1-(5-phospho-beta-D-ribosyl)-5'-AMP + H2O = 1-(5-phospho-beta-D-ribosyl)-5-[(5-phospho-beta-D-ribosylamino)methylideneamino]imidazole-4-carboxamide [RHEA:20049]
  1-(5-phospho-beta-D-ribosyl)-ATP + H2O = 1-(5-phospho-beta-D-ribosyl)-5'-AMP + diphosphate + H(+) [RHEA:22828]
Step 4 of 9: 1-(5-phosphoribosyl)-5-[(5-phosphoribosylamino)methylideneamino]imidazole-4-carboxamide isomerase (EC 5.3.1.16). Genes: hisA (DYU05_07635, A0A3E2NWS2)
  1-(5-phospho-beta-D-ribosyl)-5-[(5-phospho-beta-D-ribosylamino)methylideneamino]imidazole-4-carboxamide = 5-[(5-phospho-1-deoxy-D-ribulos-1-ylimino)methylamino]-1-(5-phospho-beta-D-ribosyl)imidazole-4-carboxamide [RHEA:15469]
Step 5 of 9: imidazole glycerol-phosphate synthase (EC 4.3.2.10). Genes: hisF (DYU05_07640, A0A3E2NWX6)
  5-[(5-phospho-1-deoxy-D-ribulos-1-ylimino)methylamino]-1-(5-phospho-beta-D-ribosyl)imidazole-4-carboxamide + L-glutamine = D-erythro-1-(imidazol-4-yl)glycerol 3-phosphate + 5-amino-1-(5-phospho-beta-D-ribosyl)imidazole-4-carboxamide + L-glutamate + H(+) [RHEA:24793]
Step 5 of 9: imidazole glycerol-phosphate synthase (EC 4.3.2.10); glutaminase (EC 3.5.1.2). Genes: hisH (DYU05_07630, A0A3E2NWW5)
  5-[(5-phospho-1-deoxy-D-ribulos-1-ylimino)methylamino]-1-(5-phospho-beta-D-ribosyl)imidazole-4-carboxamide + L-glutamine = D-erythro-1-(imidazol-4-yl)glycerol 3-phosphate + 5-amino-1-(5-phospho-beta-D-ribosyl)imidazole-4-carboxamide + L-glutamate + H(+) [RHEA:24793]
  L-glutamine + H2O = L-glutamate + NH4(+) [RHEA:15889]
Step 6 of 9: imidazoleglycerol-phosphate dehydratase (EC 4.2.1.19); histidinol-phosphatase (EC 3.1.3.15). Genes: hisB (DYU05_07625, A0A3E2NYW0)
  D-erythro-1-(imidazol-4-yl)glycerol 3-phosphate = 3-(imidazol-4-yl)-2-oxopropyl phosphate + H2O [RHEA:11040]
  L-histidinol phosphate + H2O = L-histidinol + phosphate [RHEA:14465]
Step 7 of 9: histidinol-phosphate transaminase (EC 2.6.1.9). Genes: hisC (DYU05_07620, A0A3E2NWQ3)
  L-histidinol phosphate + 2-oxoglutarate = 3-(imidazol-4-yl)-2-oxopropyl phosphate + L-glutamate [RHEA:23744]
Step 9 of 9: histidinol dehydrogenase (EC 1.1.1.23). Genes: hisD (DYU05_07615, A0A3E2NWR7)
  L-histidinol + 2 NAD(+) + H2O = L-histidine + 2 NADH + 3 H(+) [RHEA:20641]
